Organism: Mus musculus
Source: Rat Genome Database disease ontology annotations
Evidence codes: ISO sequence orthology

Genes annotated directly (1):
- Cep63 (centrosomal protein 63): ISO from OMIM; ISO from ClinVar PMID:16199547

Disease: Seckel syndrome 6
A Seckel syndrome that has material basis in homozygous mutation in the CEP63 gene on chromosome 3q22.
Identifier: DOID:0070006
Synonyms: CEP63-RELATED CONDITION; SCKL6
Parent terms: is a Seckel syndrome
